Organism: Beta vulgaris subsp. vulgaris
Source: MapMan bin assignment (MapMan store resource 534)

Genes assigned to this bin (1):
- bv4_077970_qxuj

MapMan bin: Photosynthesis > photophosphorylation > chlororespiration > NADH dehydrogenase-like (NDH) complex > assembly and maintenance > ndhA-specific mRNA splicing factor
Identifier: 1.1.8.1.6.1
Parent bin: Photosynthesis > photophosphorylation > chlororespiration > NADH dehydrogenase-like (NDH) complex > assembly and maintenance
